Pathway: Efferocytosis - Brevundimonas subvibrioides
KEGG pathway bsb04148
Organism: Brevundimonas subvibrioides (Prokaryotes > Bacteria > Alphaproteobacteria > Brevundimonas)
Genes are placed on KEGG's reference pathway by orthology. The organism may not use every step.
Class: Cellular Processes > Transport and catabolism

[Genes]
  Bresu_3251: Orn/DAP/Arg decarboxylase 2 [K01581; EC 4.1.1.17]
  Bresu_2681: ubiquinol-cytochrome c reductase, iron-sulfur subunit [K00411; EC 7.1.1.8]
